Protein biosynthesis > organelle machinery > mitochondrial ribosome > small ribosomal subunit proteome > component mtRPS18
Eragrostis curvula, MapMan bin assignment (PLAZA 5.0)

Identifier: 17.7.1.2.16
Parent bin: Protein biosynthesis > organelle machinery > mitochondrial ribosome > small ribosomal subunit proteome

Genes assigned to this bin (3):
- EJB05_19332
- EJB05_19356
- EJB05_23870
